# Cellular respiration > oxidative phosphorylation > cytochrome c > CCM cytochrome c maturation system (system I) > heme chaperone (CcmE)

Organism: Carica papaya
Source: MapMan bin assignment (PLAZA 5.0)

Genes assigned to this bin (2):
- Cpa.g.sc12.111
- Cpa.g.sc21.74

Identifier: 2.4.4.2.2
Parent bin: Cellular respiration > oxidative phosphorylation > cytochrome c > CCM cytochrome c maturation system (system I)
